N-acetylneuraminate degradation in Mycoplana azooxidifex

Class: Amino-sugar metabolism. Proteins placed by automatic annotation (unreviewed entries).

Sub-pathway: D-fructose 6-phosphate from N-acetylneuraminate
Step 3 of 5: N-acylglucosamine-6-phosphate 2-epimerase (EC 5.1.3.9); N-acylmannosamine kinase (EC 2.7.1.60). Genes: nanE (GGQ64_000413, A0A7W6D6X9)
  an N-acyl-D-glucosamine 6-phosphate = an N-acyl-D-mannosamine 6-phosphate [RHEA:23932]
  an N-acyl-D-mannosamine + ATP = an N-acyl-D-mannosamine 6-phosphate + ADP + H(+) [RHEA:23832]
